Pathway: Drug metabolism - cytochrome P450 - Epinephelus fuscoguttatus (brown-marbled grouper)
KEGG pathway efo00982
Organism: Epinephelus fuscoguttatus (brown-marbled grouper) (Eukaryotes > Animals > Fishes > other Teleostei)
Derived from the reference map by orthology, which does not show that the pathway is active here.
Class: Metabolism > Xenobiotics biodegradation and metabolism

Reactions
* Morphine (BAN) => Morphine-3-glucuronide. Morphine + UDP-glucuronate <=> Morphine-3-glucuronide + UDP (R08262, EC 2.4.1.17). Catalysed by glucuronosyltransferase: 125878678, 125880656, 125882895, ugt5g1 (125884359), 125887163, 125890088, 125890686, 125890687, 125890783, 125890784, ugt5d1 (125898720), 125899936, 125902059, 125902577, 125902593, 125902615, 125906304.
* Morphine (BAN) => Morphine-6-glucuronide. Morphine + UDP-glucuronate <=> Morphine-6-glucuronide + UDP (R08263, EC 2.4.1.17). Catalysed by glucuronosyltransferase: 125878678, 125880656, 125882895, ugt5g1, 125887163, 125890088, 125890686, 125890687, 125890783, 125890784, ugt5d1, 125899936, 125902059, 125902577, 125902593, 125902615, 125906304.
* Codeine (USP) => Codeine-6-glucuronide. UDP-glucuronate + Codeine <=> UDP + Codeine-6-glucuronide (R08261, EC 2.4.1.17). Catalysed by glucuronosyltransferase: 125878678, 125880656, 125882895, ugt5g1, 125887163, 125890088, 125890686, 125890687, 125890783, 125890784, ugt5d1, 125899936, 125902059, 125902577, 125902593, 125902615, 125906304.
* Aldophosphamide => 4-Glutathionyl cyclophosphamide. Aldophosphamide + Glutathione <=> 4-Glutathionyl cyclophosphamide + H2O (R08280, EC 2.5.1.18). Catalysed by glutathione S-transferase: 125883029, gstt1b (125886262), gstt1a (125890807), gstt2 (125890893), 125891781, mgst2 (125894080), mgst3b (125901386), mgst3a (125902352), 125903281, gsta.1 (125903707), 125903708, 125903709, 125904516, 125904730, 125905153; glutathione S-transferase kappa 1: 125893164.
* Aldophosphamide => Alcophosphamide. Aldophosphamide + NADH + H+ <=> Alcophosphamide + NAD+ (R08281, EC 1.1.1.1). Catalysed by S-(hydroxymethyl)glutathione dehydrogenase / alcohol dehydrogenase: 125894038, 125894039, 125900401, 125900403, 125900406, 125900408.
* Aldophosphamide => Carboxyphosphamide. Aldophosphamide + NAD+ + H2O <=> Carboxyphosphamide + NADH + H+ (R08282, EC 1.2.1.5). Catalysed by aldehyde dehydrogenase (NAD(P)+): aldh3b1 (125878836), aldh3b4 (125889872).
* Aldophosphamide => Carboxyphosphamide. Aldophosphamide + NADP+ + H2O <=> Carboxyphosphamide + NADPH + H+ (R08283, EC 1.2.1.5). Catalysed by aldehyde dehydrogenase (NAD(P)+): aldh3b1, aldh3b4.
* 2-Phenyl-1,3-propanediol monocarbamate => 3-Carbamoyl-2-phenylpropionaldehyde. 2-Phenyl-1,3-propanediol monocarbamate + NAD+ <=> 3-Carbamoyl-2-phenylpropionaldehyde + NADH + H+ (R08306, EC 1.1.1.1). Catalysed by S-(hydroxymethyl)glutathione dehydrogenase / alcohol dehydrogenase: 125894038, 125894039, 125900401, 125900403, 125900406, 125900408.
* 3-Carbamoyl-2-phenylpropionaldehyde => 3-Carbamoyl-2-phenylpropionic acid. 3-Carbamoyl-2-phenylpropionaldehyde + NAD+ + H2O <=> 3-Carbamoyl-2-phenylpropionic acid + NADH + H+ (R08307, EC 1.2.1.5). Catalysed by aldehyde dehydrogenase (NAD(P)+): aldh3b1, aldh3b4.
* 4-Hydroxy-5-phenyltetrahydro-1,3-oxazin-2-one => 5-Phenyl-1,3-oxazinane-2,4-dione. 4-Hydroxy-5-phenyltetrahydro-1,3-oxazin-2-one + NAD+ <=> 5-Phenyl-1,3-oxazinane-2,4-dione + NADH + H+ (R08310, EC 1.1.1.1). Catalysed by S-(hydroxymethyl)glutathione dehydrogenase / alcohol dehydrogenase: 125894038, 125894039, 125900401, 125900403, 125900406, 125900408.
* Didemethylcitalopram => Citalopram aldehyde. Didemethylcitalopram + H2O + Oxygen <=> Citalopram aldehyde + Ammonia + Hydrogen peroxide (R08348, EC 1.4.3.4). Catalysed by monoamine oxidase: maoa (125899245), si:ch211-127i16.2 (125905513).
* Citalopram aldehyde => Citalopram propionic acid. Citalopram aldehyde + H2O + Oxygen <=> Citalopram propionic acid + Hydrogen peroxide (R08349, EC 1.2.3.1). Catalysed by aldehyde oxidase: aox6 (125884896).
* Demethylcitalopram => Citalopram aldehyde. Demethylcitalopram + Oxygen + H2O <=> Citalopram aldehyde + Methylamine + Hydrogen peroxide (R08347, EC 1.4.3.4). Catalysed by monoamine oxidase: maoa, si:ch211-127i16.2.
* Citalopram (USP/INN) => Citalopram aldehyde. Citalopram + Oxygen + H2O <=> Citalopram aldehyde + Dimethylamine + Hydrogen peroxide (R08346, EC 1.4.3.4). Catalysed by monoamine oxidase: maoa, si:ch211-127i16.2.
